Isopentenyl diphosphate biosynthesis via mevalonate pathway in Agrilus planipennis

Class: Isoprenoid biosynthesis. Proteins placed by automatic annotation (unreviewed entries).

Sub-pathway: isopentenyl diphosphate from (R)-mevalonate
Step 1 of 3: mevalonate kinase (EC 2.7.1.36). Genes: LOC108742934 (A0A1W4XCS0)
  (R)-mevalonate + ATP = (R)-5-phosphomevalonate + ADP + H(+) [RHEA:17065]

Not placed at a step:
Other members. Genes: LOC108740523 (A0A1W4X2P2)
